GMP biosynthesis in Oxynema aestuarii AP17

Class: Purine metabolism. Proteins placed by automatic annotation (unreviewed entries).

Sub-pathway: GMP from XMP (L-Gln route)
Step 1 of 1: GMP synthase (glutamine-hydrolyzing) (EC 6.3.5.2). Genes: guaA (HCG48_11625, A0A6H1U6C9)
  XMP + L-glutamine + ATP + H2O = GMP + L-glutamate + AMP + diphosphate + 2 H(+) [RHEA:11680]
